Bacterial invasion of epithelial cells - Agrilus planipennis (emerald ash borer)
KEGG pathway apln05100
Organism: Agrilus planipennis (emerald ash borer) (Eukaryotes > Animals > Insects > Coleoptera)
The steps and any description are KEGG's general ones. This genome's genes are matched to them by orthology.
Class: Human Diseases > Infectious disease: bacterial

[Interactions and regulation (reference wiring, genes placed by orthology)]
* 108745213 [CTNNB1]/112903999 [CTNNB1] is linked to 108740632 [CTNNA] (relation type not given).
* Src64B activates 108739004 [CTTN] and Fak.
* 108739004 [CTTN] activates 108733951 [DNM1_3].
* mys activates 108736244 [ILK].
* 108736244 [ILK] phosphorylates 108744913 [PXN].
* 108744913 [PXN] activates 108735253 [ACTB_G1]/108745166 [ACTB_G1]/108744249 [ACTB_G1].
* Pi3K92E/112906114 [PIK3R1_2_3]/108741822 [PIK3R1_2_3] activates Cdc42.
* Cdc42 activates 108733689 [WASL]/112904340 [WASL].
* 108733689 [WASL]/112904340 [WASL] activates Arp2 group (Arp2, Arp3, Arpc5, Arpc4, Arpc3A, Arpc1, Arpc2).
* Arp2 group activates 108735253 [ACTB_G1]/108745166 [ACTB_G1]/108744249 [ACTB_G1].
* Crk activates 108738599 [DOCK1].
* 108738599 [DOCK1] activates Mtl group (Mtl, 108737091 [RAC1], 108741923 [RAC1], 108742184 [RAC1]).
* Ced-12/108734888 [ELMO3] activates 108738599 [DOCK1].
* Rho1 activates 108735253 [ACTB_G1]/108745166 [ACTB_G1]/108744249 [ACTB_G1].
* 108743532 [VCL] activates 108735253 [ACTB_G1]/108745166 [ACTB_G1]/108744249 [ACTB_G1].

[Genes]
* 108745213: armadillo segment polarity protein isoform X1 [K02105]
* 112903999: armadillo segment polarity protein isoform X1 [K02105]
* 108740632: catenin alpha [K05691]
* 112906114: phosphatidylinositol 3-kinase regulatory subunit gamma-like [K02649]
* 108741822: uncharacterized protein LOC108741822 [K02649]
* Pi3K92E (108732483): phosphatidylinositol 4,5-bisphosphate 3-kinase catalytic subunit delta isoform [K00922; EC 2.7.1.153]
* Crk (108739298): adapter molecule Crk [K04438]
* 108738599: dedicator of cytokinesis protein 1 [K13708]
* Cdc42 (108733720): cdc42 homolog [K04393]
* 108737091: ras-related protein Rac1 [K04392]
* Mtl (108737511): ras-related C3 botulinum toxin substrate 1 isoform X1 [K04392]
* 108741923: rho-related protein racC-like [K04392]
* 108742184: ras-like GTP-binding protein RhoL isoform X1 [K04392]
* 108733689: LOW QUALITY PROTEIN: neural Wiskott-Aldrich syndrome protein [K23612]
* 112904340: neural Wiskott-Aldrich syndrome protein-like [K23612]
* Arp2 (108744708): actin-related protein 2 isoform X2 [K17260]
* Arp3 (108741564): actin-related protein 3 [K18584]
* Arpc1 (108744270): actin-related protein 2/3 complex subunit 1A [K05757]
* Arpc2 (108740033): probable actin-related protein 2/3 complex subunit 2 [K05758]
* Arpc3A (108739320): actin-related protein 2/3 complex subunit 3 [K05756]
* Arpc4 (108739310): actin-related protein 2/3 complex subunit 4 [K05755]
* Arpc5 (108736990): actin-related protein 2/3 complex subunit 5 [K05754]
* 108735253: actin-5C [K05692]
* 108745166: actin, muscle [K05692]
* 108744249: actin, muscle [K05692]
* 108739632: septin-1 [K16942]
* 108741336: septin-2 isoform X1 [K16939]
* Cbl (108735347): E3 ubiquitin-protein ligase CBL-B [K04707; EC 2.3.2.27]
* 108742429: SHC-transforming protein 4 isoform X1 [K06279]
* 108733951: dynamin [K01528; EC 3.6.5.5]
* Chc (108737951): clathrin heavy chain [K04646]
* 108739004: src substrate protein p85 [K06106]
* Src64B (108732445): tyrosine-protein kinase Src64B [K05704; EC 2.7.10.2]
* Fak (108734385): focal adhesion kinase 1 isoform X1 [K05725; EC 2.7.10.2]
* 108744913: paxillin isoform X1 [K05760]
* mys (108744361): integrin beta-PS isoform X1 [K05719]
* 108736244: integrin-linked protein kinase [K06272; EC 2.7.11.1]
* Ced-12 (108742237): engulfment and cell motility protein 1 [K12366]
* 108734888: engulfment and cell motility protein 2-like isoform X1 [K19241]
* Rho1 (108735442): ras-like GTP-binding protein Rho1 [K04513]
* 108743532: vinculin isoform X1 [K05700]
